Enzyme classification > EC_2 transferases > EC_2.1 transferase transferring one-carbon group
Physcomitrium patens, MapMan bin assignment (MapMan store resource 542)

Identifier: 50.2.1
Parent bin: Enzyme classification > EC_2 transferases

Genes assigned to this bin (15):
- pp3c2_30835v3.1
- pp3c3_3540v3.1
- pp3c17_19880v3.1
- pp3c2_30830v3.1
- pp3c13_8320v3.1
- pp3c14_10780v3.1
- pp3c19_9880v3.1
- pp3c9_8270v3.1
- pp3c15_21430v3.1
- pp3c11_12200v3.1
- pp3c9_13200v3.1
- pp3c12_5860v3.1
- pp3c20_6140v3.1
- pp3c3_23910v3.1
- pp3c5_16200v3.1
